Polypeptide chain elongation in Schleiferilactobacillus perolens DSM 12744

Class: Protein biosynthesis. Proteins placed by automatic annotation (unreviewed entries).

Other members. Genes: efp (FD09_GL002466, A0A0R1MXH4), efp (FD09_GL000836, A0A0R1MYN8)
